Inorganic Ion Transport and Metabolism in Aliifodinibius roseus DSM 21986
Subsystem of EMBL GEMs Aliifodinibius roseus DSM 21986, a genome-scale metabolic model of Aliifodinibius roseus DSM 21986. It holds 35 reactions and 25 genes.
The model file names no subsystems; reactions are grouped by the subsystem or pathway that their identifiers have in BiGG, VMH, KEGG or MetaCyc, so a group may be only a fragment of its pathway.

1. Aerobactin reductase
   2 Aerobactin + Reduced riboflavin => 2 Aerobactin minus Fe3 + 2 Fe2+ + 2 H+ + Riboflavin  (cytosol)

2. Aerobactin secretion (to periplasm)
   Aerobactin minus Fe3 [cytosol] + H+ [periplasm] => H+ [cytosol] + Aerobactin minus Fe3 [periplasm]

3. Calcium / sodium antiporter (1:1)
   Calcium [cytosol] + Sodium [periplasm] <=> Sodium [cytosol] + Calcium [periplasm]
   Genes: WP_073063500.1 or WP_073066971.1

4. Chloride transport out via proton antiport (2:1) (periplasm)
   H+ [cytosol] + 2 Chloride [periplasm] => 2 Chloride [cytosol] + H+ [periplasm]

5. Cuprous Oxidase (Cu+1), EC 1.16.3
   4 Cu+ + 4 H+ + O2 => 4 Cu2+ + 2 H2O  (periplasm)
   Genes: WP_073067812.1

6. Copper transport in via permease (no H+)
   Cu2+ [periplasm] => Cu2+ [cytosol]
   Genes: WP_073064425.1 or WP_073064524.1

7. Copper (Cu+2) ABC transporter (periplasm), EC 3.6.3.4
   ATP [cytosol] + Cu2+ [cytosol] + H2O [cytosol] => ADP [cytosol] + H+ [cytosol] + Phosphate [cytosol] + Cu2+ [periplasm]
   Genes: WP_073068085.1

8. Cyanide sulfurtransferase (periplasmic), EC 2.8.1.1
   Hydrogen cyanide + Thiosulfate => H+ + Sulfite + Thiocyanate  (periplasm)
   Genes: WP_073059439.1 or WP_073064783.1 or WP_073067111.1

9. Iron (II) transport via ABC system (periplasm)
   ATP [cytosol] + H2O [cytosol] + Fe2+ [periplasm] => ADP [cytosol] + Fe2+ [cytosol] + H+ [cytosol] + Phosphate [cytosol]
   Genes: WP_073065537.1 or WP_073066182.1

10. Iron (+2) transport in via permease (no H+)
   Fe2+ [periplasm] => Fe2+ [cytosol]
   Genes: WP_073064425.1 or WP_073064524.1

11. Fe-enterobactin transport via ABC system (periplasm), EC 3.6.3.34
   ATP [cytosol] + H2O [cytosol] + Fe-enterobactin [periplasm] => ADP [cytosol] + Fe-enterobactin [cytosol] + H+ [cytosol] + Phosphate [cytosol]

12. Fe-enterobactin reduction (Fe(III)-unloading)
   2 Fe-enterobactin + Reduced riboflavin => 2 Enterochelin + 2 Fe2+ + 2 H+ + Riboflavin  (cytosol)

13. Enterochelin transport (secretion periplasm)
   Enterochelin [periplasm] + H+ [periplasm] => H+ [cytosol] + Enterochelin [extracellular space]
   Genes: WP_073063453.1

14. Ferroxidase, EC 1.16.3.1
   4 Fe2+ + 4 H+ + O2 => 4 Fe3+ + 2 H2O  (periplasm)
   Genes: WP_073067812.1

15. Magnesium (Mg+2) ABC transporter (ubtake, periplasm), EC 3.6.3.2
   ATP [cytosol] + H2O [cytosol] + Magnesium [periplasm] => ADP [cytosol] + H+ [cytosol] + Magnesium [cytosol] + Phosphate [cytosol]
   Genes: WP_073059983.1 or WP_073066467.1 or WP_073067384.1

16. Sodium transport out via proton antiport (cytoplasm to periplasm)
   Sodium [cytosol] + H+ [periplasm] => H+ [cytosol] + Sodium [periplasm]
   Genes: WP_073063559.1 or WP_073063563.1

17. Ammonia reversible transport (periplasm)
   Ammonium [periplasm] <=> Ammonium [cytosol]
   Genes: WP_073064859.1 (can also be spontaneous)

18. O2 transport via diffusion (periplasm)
   O2 [periplasm] <=> O2 [cytosol]
   Genes: none (spontaneous)

19. Sulfate transport in via proton symport (periplasm to cytoplasm)
   H+ [periplasm] + Sulfate [periplasm] => H+ [cytosol] + Sulfate [cytosol]

20. Cadmium (Cd+2) ABC transporter (periplasm), EC 3.6.3.46
   ATP [cytosol] + Cadmium [cytosol] + H2O [cytosol] => ADP [cytosol] + H+ [cytosol] + Phosphate [cytosol] + Cadmium [periplasm]
   Genes: WP_073068085.1

21. Cadmium (+2) transport in via permease (no H+)
   Cadmium [periplasm] => Cadmium [cytosol]
   Genes: WP_073064425.1 or WP_073064524.1

22. Cadmium (Cd+2) transport out via proton antiport (periplasm)
   Cadmium [cytosol] + H+ [periplasm] => H+ [cytosol] + Cadmium [periplasm]
   Genes: WP_073067828.1 or WP_084088109.1

23. Cobalt (Co+2) ABC transporter (periplasm)
   ATP [cytosol] + Co2+ [cytosol] + H2O [cytosol] => ADP [cytosol] + H+ [cytosol] + Phosphate [cytosol] + Co2+ [periplasm]
   Genes: WP_073068085.1 or WP_084088059.1

24. Cobalt transport in via permease (no H+)
   Co2+ [periplasm] => Co2+ [cytosol]
   Genes: WP_073064425.1 or WP_073064524.1

25. Cobalt (Co+2) transport out via proton antiport (periplasm)
   Co2+ [cytosol] + H+ [periplasm] => H+ [cytosol] + Co2+ [periplasm]
   Genes: WP_073067828.1 or WP_084088109.1

26. Potassium transport in via proton symport (periplasm)
   H+ [periplasm] + Potassium [periplasm] => H+ [cytosol] + Potassium [cytosol]
   Genes: WP_073066461.1 or WP_073067415.1

27. Potassium transport out via proton antiport (periplasm)
   Potassium [cytosol] + H+ [periplasm] => H+ [cytosol] + Potassium [periplasm]
   Genes: WP_073061577.1

28. Manganese (Mn+2) transport out via proton antiport (periplasm)
   Mn2+ [cytosol] + H+ [periplasm] => H+ [cytosol] + Mn2+ [periplasm]
   Genes: WP_073067828.1 or WP_084088109.1

29. Manganese transport in via permease (no H+)
   Mn2+ [periplasm] => Mn2+ [cytosol]
   Genes: WP_073064425.1 or WP_073064524.1

30. Nickle (Ni+2) ABC transporter (periplasm), EC 3.6.3.24
   ATP [cytosol] + H2O [cytosol] + Nickel [cytosol] => ADP [cytosol] + H+ [cytosol] + Phosphate [cytosol] + Nickel [periplasm]
   Genes: WP_073068085.1

31. Nickel (+2) transport in via permease (no H+)
   Nickel [periplasm] => Nickel [cytosol]

32. Nickle (Ni+2) transport out via proton antiport (periplasm)
   Nickel [cytosol] + H+ [periplasm] => H+ [cytosol] + Nickel [periplasm]
   Genes: WP_073067828.1 or WP_084088109.1

33. Zinc (Zn+2) ABC transporter, efflux (periplasm), EC 3.6.3.5
   ATP [cytosol] + H2O [cytosol] + Zinc [cytosol] => ADP [cytosol] + H+ [cytosol] + Phosphate [cytosol] + Zinc [periplasm]
   Genes: WP_073068085.1 or WP_073068102.1

34. Zinc transport in via permease (no H+)
   Zinc [periplasm] => Zinc [cytosol]
   Genes: WP_073064425.1 or WP_073064524.1

35. Zinc (Zn+2) transport out via proton antiport (periplasm)
   Zinc [cytosol] + H+ [periplasm] => H+ [cytosol] + Zinc [periplasm]
   Genes: WP_073067828.1 or WP_084088109.1

Genes: WP_073063500.1, WP_073066971.1, WP_073068085.1, WP_073067828.1, WP_084088109.1, WP_073064425.1, WP_073064524.1, WP_084088059.1, WP_073067812.1, WP_073059439.1, WP_073064783.1, WP_073067111.1, WP_073065537.1, WP_073066182.1, WP_073063453.1, WP_073066461.1, WP_073067415.1, WP_073061577.1, WP_073059983.1, WP_073066467.1, WP_073067384.1, WP_073063559.1, WP_073063563.1, WP_073064859.1, WP_073068102.1